MapMan bin: Cellular respiration > oxidative phosphorylation > cytochrome c oxidase complex > core components > component COX3
Species: Cardamine hirsuta
Database: MapMan bin assignment (PLAZA 5.0)
Identifier: 2.4.5.1.3
Parent bin: Cellular respiration > oxidative phosphorylation > cytochrome c oxidase complex > core components

Genes assigned to this bin (1):
- CARHR283070
